Organism: Cryptotermes secundus. Proteins placed by automatic annotation (unreviewed entries).

Sub-pathway: isocitrate from oxaloacetate
Step 1 of 2: citrate synthase (unknown stereospecificity) (EC 2.3.3.16); citrate (Si)-synthase (EC 2.3.3.1). Genes: B7P43_G03860 (A0A2J7RJY2)
  oxaloacetate + acetyl-CoA + H2O = citrate + CoA + H(+) [RHEA:16845]
Step 2 of 2: aconitate hydratase (EC 4.2.1.3). Genes: ACO2 (B7P43_G03228, A0A2J7RRZ9)
  citrate = D-threo-isocitrate [RHEA:10336]

Sub-pathway: succinate from succinyl-CoA (ligase route)
Step 1 of 1: succinate--CoA ligase (ADP-forming) (EC 6.2.1.5); succinate--CoA ligase (GDP-forming) (EC 6.2.1.4). Genes: SUCLA2_0 (B7P43_G15706, A0A2J7QIN4), Scsalpha_1 (B7P43_G00798, A0A2J7QSL7), Scsalpha_0 (B7P43_G00799, A0A2J7QSL9), SUCLA2_1 (B7P43_G02453, A0A2J7QVC5)
  succinate + ATP + CoA = succinyl-CoA + ADP + phosphate [RHEA:17661]
  GTP + succinate + CoA = succinyl-CoA + GDP + phosphate [RHEA:22120]
Step 1 of 1: succinate--CoA ligase (GDP-forming) (EC 6.2.1.4). Genes: SUCLG2 (B7P43_G03842, A0A2J7QJW3)
  GTP + succinate + CoA = succinyl-CoA + GDP + phosphate [RHEA:22120]

Sub-pathway: fumarate from succinate (eukaryal route)
Step 1 of 1: succinate dehydrogenase (EC 1.3.5.1). Genes: SdhA (B7P43_G02003, A0A2J7Q923), SdhB (B7P43_G12584, A0A2J7Q9L0)
  a quinone + succinate = fumarate + a quinol [RHEA:40523]

Not placed at a step:
Other members. Genes: B7P43_G08979 (A0A2J7QFV6), sucC (B7P43_CG16074, A0A2J7RB78)

Pathway: tricarboxylic acid cycle (carbohydrate metabolism) in Cryptotermes secundus.
